Organism: Hordeum vulgare
Source: MapMan bin assignment (PLAZA 5.0)

Oleoyl-ACP thioesterase (1):
Horvu_MOREX_5H01G445700

Palmitoyl-ACP thioesterase (2):
Horvu_MOREX_7H01G090300 Horvu_MOREX_7H01G493000

MapMan bin: Lipid metabolism > fatty acid biosynthesis > plastidial fatty acid synthase (ptFAS) system > termination of fatty acid chains
Identifier: 5.1.4.7
Parent bin: Lipid metabolism > fatty acid biosynthesis > plastidial fatty acid synthase (ptFAS) system
Child terms with annotated genes: Lipid metabolism > fatty acid biosynthesis > plastidial fatty acid synthase (ptFAS) system > termination of fatty acid chains > oleoyl-ACP thioesterase (FATA) (1); Lipid metabolism > fatty acid biosynthesis > plastidial fatty acid synthase (ptFAS) system > termination of fatty acid chains > palmitoyl-ACP thioesterase (FATB) (2)
